Protoheme biosynthesis in Thiorhodococcus drewsii AZ1

Class: Porphyrin-containing compound metabolism. Proteins placed by automatic annotation (unreviewed entries).

Sub-pathway: protoheme from protoporphyrin-IX
Step 1 of 1: protoporphyrin ferrochelatase (EC 4.98.1.1); coproporphyrin ferrochelatase (EC 4.99.1.9). Genes: hemH (ThidrDRAFT_3381, G2E518)
  heme b + 2 H(+) = protoporphyrin IX + Fe(2+) [RHEA:22584]
  Fe-coproporphyrin III + 2 H(+) = coproporphyrin III + Fe(2+) [RHEA:49572]
